# Sulfur relay system - Pseudomonas avellanae
KEGG pathway pavl04122
Organism: Pseudomonas avellanae (Prokaryotes > Bacteria > other Gammaproteobacteria > Pseudomonas)
Projected from a reference pathway through KEGG orthologs, so not all of it need apply to this organism.
Class: Genetic Information Processing > Folding, sorting and degradation

[Interactions and regulation (reference wiring, genes placed by orthology)]
  BKM03_01480 [iscS]/BKM03_07980 [iscS]/BKM03_11990 [iscS] activates BKM03_02395 [TST].
  BKM03_01480 [iscS]/BKM03_07980 [iscS]/BKM03_11990 [iscS] activates BKM03_19480 [tusA]/BKM03_09260 [tusA].
  BKM03_19480 [tusA]/BKM03_09260 [tusA] activates BKM03_12295 [tusD].
  BKM03_12295 [tusD] activates BKM03_12290 [tusC] and BKM03_12280 [tusE].
  BKM03_12280 [tusE] activates BKM03_12180 [mnmA] by binding.
  moaD binds BKM03_06385 [moeB].
  moaD activates BKM03_07050 [MOCS2B].
  BKM03_01480 [iscS]/BKM03_07980 [iscS]/BKM03_11990 [iscS] activates BKM03_06385 [moeB].
  dsrH activates BKM03_12290 [tusC].
  BKM03_01480 [iscS]/BKM03_07980 [iscS]/BKM03_11990 [iscS] activates BKM03_02040 [thiI].

[Genes]
  BKM03_01480: aminotransferase class V-fold PLP-dependent enzyme [K04487; EC 2.8.1.7]
  BKM03_07980: IscS subfamily cysteine desulfurase [K04487; EC 2.8.1.7]
  BKM03_11990: aminotransferase class V-fold PLP-dependent enzyme [K04487; EC 2.8.1.7]
  BKM03_02395: sulfurtransferase [K01011; EC 2.8.1.1, 2.8.1.2]
  BKM03_19480: sulfurtransferase TusA [K04085; EC 2.8.1.-]
  BKM03_09260: sulfurtransferase TusA family protein [K04085; EC 2.8.1.-]
  dsrH (BKM03_12285): sulfurtransferase complex subunit TusB [K07237]
  BKM03_12290: sulfurtransferase TusC [K07236]
  BKM03_12295: sulfurtransferase TusD [K07235; EC 2.8.1.-]
  BKM03_12280: sulfurtransferase TusE [K11179; EC 2.8.1.-]
  BKM03_12180: tRNA 2-thiouridine(34) synthase MnmA [K00566; EC 2.8.1.13]
  BKM03_07050: molybdopterin synthase catalytic subunit MoaE [K03635; EC 2.8.1.12]
  moaA (BKM03_16780): GTP 3',8-cyclase MoaA [K03639; EC 4.1.99.22]
  moaD (BKM03_07045): molybdopterin converting factor subunit 1 [K03636]
  BKM03_06385: molybdopterin-synthase adenylyltransferase MoeB [K21029; EC 2.7.7.80]
  moaC (BKM03_07040): cyclic pyranopterin monophosphate synthase MoaC [K03637; EC 4.6.1.17]
  moaB (BKM03_17575): molybdenum cofactor biosynthesis protein B [K03638; EC 2.7.7.75]
  BKM03_02040: tRNA 4-thiouridine(8) synthase ThiI [K03151; EC 2.8.1.4]
  BKM03_02475: sulfur carrier protein ThiS [K03154]
